A KEGG organism pathway
Organism: Methanosarcina hadiensis (Prokaryotes > Archaea > Methanobacteriota > Methanosarcina)
Projected from a reference pathway through KEGG orthologs, so not all of it need apply to this organism.
Only part of this genome's gene assignments is listed here.

[Reaction sequence 1]
Step 1: D-Fructose 6-phosphate <=> D-arabino-Hex-3-ulose 6-phosphate. D-arabino-Hex-3-ulose 6-phosphate <=> D-Fructose 6-phosphate (R05339, EC 5.3.1.27). Catalysed by 6-phospho-3-hexuloisomerase: hxlB (RSJ42_02835); 3-hexulose-6-phosphate synthase / 6-phospho-3-hexuloisomerase: hxlA (RSJ42_15440).
Step 2: D-arabino-Hex-3-ulose 6-phosphate <=> D-Ribulose 5-phosphate. D-Ribulose 5-phosphate + Formaldehyde <=> D-arabino-Hex-3-ulose 6-phosphate (R05338, EC 4.1.2.43). Catalysed by 3-hexulose-6-phosphate synthase / 6-phospho-3-hexuloisomerase: hxlA.
Step 3: D-Ribulose 5-phosphate <=> D-Ribose 5-phosphate. D-Ribose 5-phosphate <=> D-Ribulose 5-phosphate (R01056, EC 5.3.1.6). Catalysed by ribose 5-phosphate isomerase A: rpiA (RSJ42_04235).

[Reaction sequence 2 (genes listed for only part of it)]
Step 1: beta-D-Glucose 6-phosphate => D-Glucono-1,5-lactone 6-phosphate. Reaction R02736 or R10907.
Step 2: D-Glucono-1,5-lactone 6-phosphate => 6-Phospho-D-gluconate. Reaction R02035.
Step 3: 6-Phospho-D-gluconate => D-Ribulose 5-phosphate. 6-Phospho-D-gluconate + NADP+ <=> D-Ribulose 5-phosphate + CO2 + NADPH + H+ (R01528, EC 1.1.1.44). Catalysed by 6-phosphogluconate dehydrogenase: gnd (RSJ42_01830). Alternatively: 6-Phospho-D-gluconate + NAD+ <=> D-Ribulose 5-phosphate + CO2 + NADH + H+ (R10221, EC 1.1.1.343). Catalysed by 6-phosphogluconate dehydrogenase: gnd.

[Further reactions]
  D-Fructose 1,6-bisphosphate <=> D-Glyceraldehyde 3-phosphate. D-Fructose 1,6-bisphosphate <=> Glycerone phosphate + D-Glyceraldehyde 3-phosphate (R01068, EC 4.1.2.13). Catalysed by fructose-bisphosphate aldolase / 6-deoxy-5-ketofructose 1-phosphate synthase: RSJ42_12620.
  D-Fructose 1,6-bisphosphate => D-Fructose 6-phosphate. D-Fructose 1,6-bisphosphate + H2O <=> D-Fructose 6-phosphate + Orthophosphate (R00762, EC 3.1.3.11). Catalysed by fructose-1,6-bisphosphatase II: glpX (RSJ42_02025).
  D-Fructose 6-phosphate => D-Fructose 1,6-bisphosphate. ADP + D-Fructose 6-phosphate <=> AMP + D-Fructose 1,6-bisphosphate (R05805, EC 2.7.1.146). Catalysed by ADP-dependent phosphofructokinase/glucokinase: RSJ42_11355, pfkC (RSJ42_11360).
  alpha-D-Ribose 1-phosphate <=> D-Ribose 5-phosphate (R01057, EC 5.4.2.2). Catalysed by phosphomannomutase / phosphoglucomutase: glmM (RSJ42_17095).

Name of this pathway: Pentose phosphate pathway - Methanosarcina hadiensis
KEGG pathway mhab00030
Class: Metabolism > Carbohydrate metabolism

[Modules complete in this genome]
  Pentose phosphate pathway, archaea, fructose-6P => ribose-5P (M00580)
  Pentose bisphosphate pathway (nucleoside degradation), archaea, nucleoside/NMP => 3-PGA/glycerone phosphate (M00968)
